# Phenylalanine metabolism - Sphingomonas changnyeongensis
KEGG pathway schy00360
Organism: Sphingomonas changnyeongensis (Prokaryotes > Bacteria > Alphaproteobacteria > Sphingomonas)
Derived from the reference map by orthology, which does not show that the pathway is active here.
Class: Metabolism > Amino acid metabolism

Reactions:
- trans-Cinnamate => cis-3-(3-Carboxyethenyl)-3,5-cyclohexadiene-1,2-diol. trans-Cinnamate + Oxygen + NADH + H+ <=> cis-3-(3-Carboxyethenyl)-3,5-cyclohexadiene-1,2-diol + NAD+ (R06783, EC 1.14.12.19). Catalysed by 3-phenylpropionate/trans-cinnamate dioxygenase ferredoxin reductase component: GVO57_08605.
- 2-Hydroxy-2,4-pentadienoate => 4-Hydroxy-2-oxopentanoate. 2-Hydroxy-2,4-pentadienoate + H2O <=> 4-Hydroxy-2-oxopentanoate (R02601, EC 4.2.1.80). Catalysed by 2-keto-4-pentenoate hydratase: GVO57_10240.
- 2-(1,2-Epoxy-1,2-dihydrophenyl)acetyl-CoA <=> 2-Oxepin-2(3H)-ylideneacetyl-CoA (R09837, EC 5.3.3.18). Catalysed by 2-(1,2-epoxy-1,2-dihydrophenyl)acetyl-CoA isomerase: GVO57_12190.
- 3-Oxo-5,6-dehydrosuberyl-CoA => 5-Carboxy-2-pentenoyl-CoA. 3-Oxo-5,6-dehydrosuberyl-CoA + CoA <=> 5-Carboxy-2-pentenoyl-CoA + Acetyl-CoA (R09839, EC 2.3.1.223). Catalysed by 2-(1,2-epoxy-1,2-dihydrophenyl)acetyl-CoA isomerase: GVO57_12190.
- (3S)-3-Hydroxyadipyl-CoA => 3-Oxoadipyl-CoA. (3S)-3-Hydroxyadipyl-CoA + NAD+ <=> 3-Oxoadipyl-CoA + NADH + H+ (R06941, EC 1.1.1.157). Catalysed by 3-hydroxybutyryl-CoA dehydrogenase: GVO57_00730.
- Phenylpropanoate => cis-3-(Carboxy-ethyl)-3,5-cyclo-hexadiene-1,2-diol. Phenylpropanoate + Oxygen + NADH + H+ <=> cis-3-(Carboxy-ethyl)-3,5-cyclo-hexadiene-1,2-diol + NAD+ (R06782, EC 1.14.12.19). Catalysed by 3-phenylpropionate/trans-cinnamate dioxygenase ferredoxin reductase component: GVO57_08605.
- Phenylpyruvate <=> L-Phenylalanine. L-Phenylalanine + 2-Oxoglutarate <=> Phenylpyruvate + L-Glutamate (R00694, EC 2.6.1.1, 2.6.1.9). Catalysed by aspartate aminotransferase: GVO57_01300; histidinol-phosphate aminotransferase: GVO57_06805.
- Phenylpyruvate => 2-Hydroxyphenylacetate. Phenylpyruvate + Oxygen <=> 2-Hydroxyphenylacetate + CO2 (R01372, EC 1.13.11.27). Catalysed by 4-hydroxyphenylpyruvate dioxygenase: hppD (GVO57_02240).
- 2-Phenylacetamide => Phenylacetic acid. 2-Phenylacetamide + H2O <=> Phenylacetic acid + Ammonia (R02540, EC 3.5.1.4). Catalysed by amidase: GVO57_09765.
- L-Phenylalanine => 2-Phenylacetamide. L-Phenylalanine + Oxygen <=> 2-Phenylacetamide + CO2 (R00698, EC 1.11.1.21). Catalysed by catalase-peroxidase: katG (GVO57_04240), katG (GVO57_06820).
- L-Phenylalanine => L-Tyrosine. Tetrahydrobiopterin + L-Phenylalanine + Oxygen <=> Dihydrobiopterin + L-Tyrosine + H2O (R01795, EC 1.14.16.1). Catalysed by phenylalanine-4-hydroxylase: GVO57_04765.
